One subsystem of AGORA2 Corynebacterium argentoratense DSM 44202, a genome-scale metabolic model of Corynebacterium argentoratense DSM 44202, version 2.01: 4 reactions and 5 genes.

- Adenine + 5-Phospho-alpha-D-ribose 1-diphosphate → AMP + Diphosphate in the cytosol. Adenine Phosphoribosyltransferase (EC 2.4.2.7, 2.4.2.8), encoded by CARG_RS05240.
- Guanine + 5-Phospho-alpha-D-ribose 1-diphosphate → GMP + Diphosphate in the cytosol. Guanine Phosphoribosyltransferase (EC 2.4.2.22, 2.4.2.7, 2.4.2.8), encoded by hpt [CARG_RS08535] or CARG_RS08665.
- Hypoxanthine + 5-Phospho-alpha-D-ribose 1-diphosphate → IMP + Diphosphate in the cytosol. Hypoxanthine Phosphoribosyltransferase (Hypoxanthine) (EC 2.4.2.8), encoded by hpt [CARG_RS08535].
- 5-Phospho-alpha-D-ribose 1-diphosphate + uracil → Diphosphate + UMP in the cytosol. uracil phosphoribosyltransferase (EC 2.4.2.9), encoded by pyrR [CARG_RS05105] and (pyrR [CARG_RS05105] or upp [CARG_RS07610]).

Genes: CARG_RS05240, hpt, CARG_RS08665, pyrR, upp

Subsystem: Nucleotide salvage pathway